Selenocysteinyl-tRNA(Sec) biosynthesis in Croceibacterium salegens

Class: Aminoacyl-tRNA biosynthesis. Proteins placed by automatic annotation (unreviewed entries).

Sub-pathway: L-seryl-tRNA(Sec) from L-serine and tRNA(Sec)
Step 1 of 1: serine--tRNA ligase (EC 6.1.1.11). Genes: serS (GRI89_15245, A0A6I4T0W6)
  tRNA(Sec) + L-serine + ATP = L-seryl-tRNA(Sec) + AMP + diphosphate + H(+) [RHEA:42580]
  tRNA(Ser) + L-serine + ATP = L-seryl-tRNA(Ser) + AMP + diphosphate + H(+) [RHEA:12292]
